O-Antigen nucleotide sugar biosynthesis - Glutamicibacter sp. ZJUTW
KEGG pathway glu00541
Organism: Glutamicibacter sp. ZJUTW (Prokaryotes > Bacteria > Actinomycetota > Glutamicibacter)
Derived from the reference map by orthology, which does not show that the pathway is active here.
Class: Metabolism > Glycan biosynthesis and metabolism

[Reactions]
* UDP-glucose => UDP-glucuronate. UDP-glucose + H2O + 2 NAD+ <=> UDP-glucuronate + 2 NADH + 2 H+ (R00286, EC 1.1.1.22). Catalysed by UDPglucose 6-dehydrogenase: F0M17_11380.
* N-Acetyl-D-mannosamine 6-phosphate <=> N-Acetylneuraminate 9-phosphate. N-Acetylneuraminate 9-phosphate + Orthophosphate <=> N-Acetyl-D-mannosamine 6-phosphate + Phosphoenolpyruvate + H2O (R04435, EC 2.5.1.56). Catalysed by N-acetylneuraminate synthase: F0M17_16915.
* N-Acetyl-D-mannosamine => N-Acetylneuraminate. N-Acetylneuraminate + Orthophosphate <=> N-Acetyl-D-mannosamine + Phosphoenolpyruvate + H2O (R01804, EC 2.5.1.56). Catalysed by N-acetylneuraminate synthase: F0M17_16915.
* D-Mannose 1-phosphate <=> GDP-mannose. GTP + D-Mannose 1-phosphate <=> Diphosphate + GDP-mannose (R00885, EC 2.7.7.13). Catalysed by mannose-1-phosphate guanylyltransferase: F0M17_03730.
* D-Glucose 1-phosphate <=> UDP-glucose. UTP + D-Glucose 1-phosphate <=> Diphosphate + UDP-glucose (R00289, EC 2.7.7.9). Catalysed by UTP--glucose-1-phosphate uridylyltransferase: galU (F0M17_07350).
* N-Acetyl-alpha-D-glucosamine 1-phosphate => UDP-N-acetyl-alpha-D-glucosamine. UTP + N-Acetyl-alpha-D-glucosamine 1-phosphate <=> Diphosphate + UDP-N-acetyl-alpha-D-glucosamine (R00416, EC 2.7.7.23). Catalysed by bifunctional UDP-N-acetylglucosamine pyrophosphorylase / glucosamine-1-phosphate N-acetyltransferase: glmU (F0M17_04100).
